Organism: Thauera aminoaromatica. Proteins placed by automatic annotation (unreviewed entries).

Member: phosphatidylglycerol--prolipoprotein diacylglyceryl transferase (EC 2.5.1.145). Genes: lgt (Tmz1t_3510, C4KDD8)
  L-cysteinyl-[prolipoprotein] + a 1,2-diacyl-sn-glycero-3-phospho-(1'-sn-glycerol) = an S-1,2-diacyl-sn-glyceryl-L-cysteinyl-[prolipoprotein] + sn-glycerol 1-phosphate + H(+) [RHEA:56712]

Pathway: lipoprotein biosynthesis (diacylglyceryl transfer) (protein modification) in Thauera aminoaromatica.
